# Pyrimidine metabolism - Oceanispirochaeta crateris
KEGG pathway ock00240
Organism: Oceanispirochaeta crateris (Prokaryotes > Bacteria > Spirochaetota > Oceanispirochaeta)
Derived from the reference map by orthology, which does not show that the pathway is active here.
Class: Metabolism > Nucleotide metabolism

Pyrimidine ribonucleotide biosynthesis, UMP => UDP/UTP,CDP/CTP (module M00052, complete in this genome)
1. UMP <=> UDP. ATP + UMP <=> ADP + UDP (R00158, EC 2.7.4.22). Catalysed by uridylate kinase: EXM22_10855.
2. UDP <=> UTP. ATP + UDP <=> ADP + UTP (R00156, EC 2.7.4.6). Catalysed by nucleoside-diphosphate kinase: EXM22_13010.
3. UTP => CTP. ATP + UTP + Ammonia <=> ADP + Orthophosphate + CTP (R00571, EC 6.3.4.2). Catalysed by CTP synthase: EXM22_11150. Alternatively: ATP + UTP + L-Glutamine + H2O <=> ADP + Orthophosphate + CTP + L-Glutamate (R00573, EC 6.3.4.2). Catalysed by CTP synthase: EXM22_11150.
4. CTP <=> CDP. ATP + CDP <=> ADP + CTP (R00570, EC 2.7.4.6). Catalysed by nucleoside-diphosphate kinase: EXM22_13010.

De novo pyrimidine biosynthesis, glutamine (+ PRPP) => UMP (module M00051, partly present)
1. L-Glutamine => Carbamoyl phosphate. 2 ATP + L-Glutamine + HCO3- + H2O <=> 2 ADP + Orthophosphate + L-Glutamate + Carbamoyl phosphate (R00575, EC 6.3.5.5). Catalysed by carbamoyl-phosphate synthase large subunit: carB (EXM22_07130); carbamoyl-phosphate synthase small subunit: carA (EXM22_07135).
2. Carbamoyl phosphate => N-Carbamoyl-L-aspartate. Carbamoyl phosphate + L-Aspartate <=> Orthophosphate + N-Carbamoyl-L-aspartate (R01397, EC 2.1.3.2). Catalysed by aspartate carbamoyltransferase: pyrB (EXM22_04580).
3. N-Carbamoyl-L-aspartate <=> (S)-Dihydroorotate. (S)-Dihydroorotate + H2O <=> N-Carbamoyl-L-aspartate (R01993, EC 3.5.2.3). Catalysed by dihydroorotase: EXM22_14370.
4. (S)-Dihydroorotate <=> Orotate. (S)-Dihydroorotate + Fumarate <=> Orotate + Succinate (R01867, EC 1.3.98.1). Catalysed by dihydroorotate dehydrogenase (fumarate): EXM22_04520. Alternatively: (S)-Dihydroorotate + NAD+ <=> Orotate + H+ + NADH (R01869, EC 1.3.1.14). Catalysed by dihydroorotate dehydrogenase electron transfer subunit: EXM22_11640; dihydroorotate dehydrogenase (NAD+) catalytic subunit: EXM22_11645.
5. Orotate + 5-Phospho-alpha-D-ribose 1-diphosphate <=> Orotidine 5'-phosphate. Orotidine 5'-phosphate + Diphosphate <=> Orotate + 5-Phospho-alpha-D-ribose 1-diphosphate (R01870, EC 2.4.2.10). Catalysed by uridine monophosphate synthetase: pyrF (EXM22_03680).
6. Orotidine 5'-phosphate => UMP. Orotidine 5'-phosphate <=> UMP + CO2 (R00965, EC 4.1.1.23). Catalysed by uridine monophosphate synthetase: pyrF.

Pyrimidine deoxyribonucleotide biosynthesis, UDP => dTTP (module M00938, partly present)
1. UDP => dUDP. dUDP + Thioredoxin disulfide + H2O <=> Thioredoxin + UDP (R02018, EC 1.17.4.1). Catalysed by ribonucleoside-diphosphate reductase alpha chain: EXM22_05525.
2. dUDP <=> dUTP. ATP + dUDP <=> ADP + dUTP (R02331, EC 2.7.4.6). Catalysed by nucleoside-diphosphate kinase: EXM22_13010.
3. dUTP => dUMP. dUTP + H2O <=> dUMP + Diphosphate (R02100, EC 3.6.1.23). Catalysed by dUTP diphosphatase: EXM22_06460.
4. dUMP => dTMP. 5,10-Methylenetetrahydrofolate + dUMP + NADPH + H+ <=> Tetrahydrofolate + dTMP + NADP+ (R06613, EC 2.1.1.148). Catalysed by thymidylate synthase (FAD): EXM22_14100.
5. dTMP => dTDP. ATP + dTMP <=> ADP + dTDP (R02094, EC 2.7.4.9). Catalysed by dTMP kinase: tmk (EXM22_06535).
6. dTDP <=> dTTP. ATP + dTDP <=> ADP + dTTP (R02093, EC 2.7.4.6). Catalysed by nucleoside-diphosphate kinase: EXM22_13010.

Deoxyribonucleotide biosynthesis, ADP/GDP/CDP/UDP => dATP/dGTP/dCTP/dUTP (module M00053, partly present)
1. ADP => dADP. dADP + Thioredoxin disulfide + H2O <=> Thioredoxin + ADP (R02017, EC 1.17.4.1). Catalysed by ribonucleoside-diphosphate reductase alpha chain: EXM22_05525.
2. dADP => dATP. ATP + dADP <=> ADP + dATP (R01137, EC 2.7.4.6). Catalysed by nucleoside-diphosphate kinase: EXM22_13010.
3. New starting compound: GDP => dGDP. dGDP + Thioredoxin disulfide + H2O <=> GDP + Thioredoxin (R02019, EC 1.17.4.1). Catalysed by ribonucleoside-diphosphate reductase alpha chain: EXM22_05525.
4. dGDP => dGTP. ATP + dGDP <=> ADP + dGTP (R01857, EC 2.7.4.6). Catalysed by nucleoside-diphosphate kinase: EXM22_13010.
5. New starting compound: CDP => dCDP. dCDP + Thioredoxin disulfide + H2O <=> Thioredoxin + CDP (R02024, EC 1.17.4.1). Catalysed by ribonucleoside-diphosphate reductase alpha chain: EXM22_05525.
6. dCDP <=> dCTP. ATP + dCDP <=> ADP + dCTP (R02326, EC 2.7.4.6). Catalysed by nucleoside-diphosphate kinase: EXM22_13010.
7. New starting compound: UDP => dUDP. Reaction R02018 (EXM22_05525), as in step 1 of module M00938.
8. dUDP <=> dUTP. Reaction R02331 (EXM22_13010), as in step 2 of module M00938.

Further reactions
* 5,6-Dihydrouracil <=> 3-Ureidopropionate. 5,6-Dihydrouracil + H2O <=> 3-Ureidopropionate (R02269, EC 3.5.2.2). Catalysed by dihydropyrimidinase: hydA (EXM22_16530).
* (R)-5,6-Dihydrothymine <=> (R)-3-Ureidoisobutyrate. (R)-5,6-Dihydrothymine + H2O <=> (R)-3-Ureidoisobutyrate (R03055, EC 3.5.2.2). Catalysed by dihydropyrimidinase: hydA.
* Uracil => UMP. UMP + Diphosphate <=> Uracil + 5-Phospho-alpha-D-ribose 1-diphosphate (R00966, EC 2.4.2.9). Catalysed by uracil phosphoribosyltransferase: EXM22_07995.
* UMP => Uridine. UMP + H2O <=> Uridine + Orthophosphate (R00963, EC 3.1.3.5). Catalysed by 5'-nucleotidase: EXM22_09585; 5'/3'-nucleotidase: surE (EXM22_13355), surE (EXM22_01195).
* Uridine => UMP. ATP + Uridine <=> ADP + UMP (R00964, EC 2.7.1.48). Catalysed by uridine kinase: EXM22_06190, EXM22_05465.
* Uracil <=> Pseudouridine 5'-phosphate. Uracil + D-Ribose 5-phosphate <=> Pseudouridine 5'-phosphate + H2O (R01055, EC 4.2.1.70). Catalysed by pseudouridylate synthase: EXM22_04995.
* Uridine => UMP. UTP + Uridine <=> UDP + UMP (R00967). Catalysed by uridine kinase: EXM22_06190, EXM22_05465.
* Uridine => UMP. GTP + Uridine <=> GDP + UMP (R00968, EC 2.7.1.48). Catalysed by uridine kinase: EXM22_06190, EXM22_05465.
* Uridine => UMP. ITP + Uridine <=> IDP + UMP (R00970). Catalysed by uridine kinase: EXM22_06190, EXM22_05465.
* Uridine <=> Uracil. Uridine + Orthophosphate <=> Uracil + alpha-D-Ribose 1-phosphate (R01876, EC 2.4.2.2, 2.4.2.3). Catalysed by pyrimidine-nucleoside phosphorylase: EXM22_18010; uridine phosphorylase: EXM22_15655.
* Uridine => UMP. dGTP + Uridine <=> dGDP + UMP (R01880). Catalysed by uridine kinase: EXM22_06190, EXM22_05465.
* Uridine => UMP. dTTP + Uridine <=> dTDP + UMP (R02097). Catalysed by uridine kinase: EXM22_06190, EXM22_05465.
* Uridine => UMP. dCTP + Uridine <=> dCDP + UMP (R02327). Catalysed by uridine kinase: EXM22_06190, EXM22_05465.
* Uridine => UMP. dUTP + Uridine <=> dUDP + UMP (R02332). Catalysed by uridine kinase: EXM22_06190, EXM22_05465.
* dUMP => dUDP. ATP + dUMP <=> ADP + dUDP (R02098, EC 2.7.4.9). Catalysed by dTMP kinase: tmk.
* dUMP => Deoxyuridine. dUMP + H2O <=> Deoxyuridine + Orthophosphate (R02102, EC 3.1.3.5). Catalysed by 5'-nucleotidase: EXM22_09585; 5'/3'-nucleotidase: surE.
* Deoxyuridine => dUMP. ATP + Deoxyuridine <=> ADP + dUMP (R02099, EC 2.7.1.21). Catalysed by thymidine kinase: EXM22_06180.
* Deoxyuridine <=> Uracil. Deoxyuridine + Orthophosphate <=> Uracil + 2-Deoxy-D-ribose 1-phosphate (R02484, EC 2.4.2.2, 2.4.2.3). Catalysed by pyrimidine-nucleoside phosphorylase: EXM22_18010; uridine phosphorylase: EXM22_15655.
* dTMP => Thymidine. dTMP + H2O <=> Thymidine + Orthophosphate (R01569, EC 3.1.3.5). Catalysed by 5'-nucleotidase: EXM22_09585; 5'/3'-nucleotidase: surE.
* Thymidine => dTMP. ATP + Thymidine <=> ADP + dTMP (R01567, EC 2.7.1.21). Catalysed by thymidine kinase: EXM22_06180.
* Thymidine <=> Thymine + 2-Deoxy-D-ribose 1-phosphate. Thymidine + Orthophosphate <=> Thymine + 2-Deoxy-D-ribose 1-phosphate (R01570, EC 2.4.2.2). Catalysed by pyrimidine-nucleoside phosphorylase: EXM22_18010.
* dTTP => dTMP. dTTP + H2O <=> dTMP + Diphosphate (R11323, EC 3.6.1.-). Catalysed by nucleoside triphosphate pyrophosphatase: maf (EXM22_06320).
* UTP => UMP. UTP + H2O <=> UMP + Diphosphate (R00662, EC 3.6.1.-). Catalysed by nucleoside triphosphate pyrophosphatase: maf.
* UTP => dUTP. UTP + Formate <=> dUTP + CO2 + H2O (R11635, EC 1.1.98.6). Catalysed by ribonucleoside-triphosphate reductase (formate): EXM22_04895.
* CTP => CMP. CTP + H2O <=> CMP + Diphosphate (R00515, EC 3.6.1.-). Catalysed by nucleoside triphosphate pyrophosphatase: maf.
* Cytosine <=> Cytidine. Cytidine + Orthophosphate <=> Cytosine + alpha-D-Ribose 1-phosphate (R02296, EC 2.4.2.2). Catalysed by pyrimidine-nucleoside phosphorylase: EXM22_18010.
* Cytidine => CMP. ATP + Cytidine <=> ADP + CMP (R00513, EC 2.7.1.48). Catalysed by uridine kinase: EXM22_06190, EXM22_05465.
* CMP => Cytidine. CMP + H2O <=> Cytidine + Orthophosphate (R00511, EC 3.1.3.5). Catalysed by 5'-nucleotidase: EXM22_09585; 5'/3'-nucleotidase: surE.
* Cytidine => CMP. UTP + Cytidine <=> UDP + CMP (R00516). Catalysed by uridine kinase: EXM22_06190, EXM22_05465.
* CMP <=> CDP. ATP + CMP <=> ADP + CDP (R00512, EC 2.7.4.25). Catalysed by CMP/dCMP kinase: cmk (EXM22_06060), EXM22_09480.
* dCMP => dUMP. dCMP + H2O <=> dUMP + Ammonia (R01663, EC 3.5.4.12). Catalysed by dCMP deaminase: EXM22_07550.
* dCMP => Deoxycytidine. dCMP + H2O <=> Deoxycytidine + Orthophosphate (R01664, EC 3.1.3.5). Catalysed by 5'-nucleotidase: EXM22_09585; 5'/3'-nucleotidase: surE.
* Deoxycytidine => dCMP. ATP + Deoxycytidine <=> ADP + dCMP (R01666, EC 2.7.1.74). Catalysed by deoxyadenosine/deoxycytidine kinase: EXM22_06645.
* dCMP <=> dCDP. ATP + dCMP <=> ADP + dCDP (R01665, EC 2.7.4.25). Catalysed by CMP/dCMP kinase: cmk, EXM22_09480.
* 2'-Deoxy-5-hydroxymethylcytidine-5'-diphosphate => 2'-Deoxy-5-hydroxymethylcytidine-5'-triphosphate. 2'-Deoxy-5-hydroxymethylcytidine-5'-diphosphate + ATP <=> 2'-Deoxy-5-hydroxymethylcytidine-5'-triphosphate + ADP (R00139, EC 2.7.4.6). Catalysed by nucleoside-diphosphate kinase: EXM22_13010.
* Deoxycytidine => Deoxyuridine. Deoxycytidine + H2O <=> Deoxyuridine + Ammonia (R02485, EC 3.5.4.5). Catalysed by cytidine deaminase: cdd (EXM22_07910), EXM22_04230.
* Cytidine => CMP. GTP + Cytidine <=> GDP + CMP (R00517, EC 2.7.1.48). Catalysed by uridine kinase: EXM22_06190, EXM22_05465.
* Cytidine => CMP. dATP + Cytidine <=> dADP + CMP (R01548). Catalysed by uridine kinase: EXM22_06190, EXM22_05465.
* Cytidine => Uridine. Cytidine + H2O <=> Uridine + Ammonia (R01878, EC 3.5.4.5). Catalysed by cytidine deaminase: cdd, EXM22_04230.
* Cytidine => CMP. dGTP + Cytidine <=> dGDP + CMP (R02091). Catalysed by uridine kinase: EXM22_06190, EXM22_05465.
* Cytidine => CMP. dCTP + Cytidine <=> dCDP + CMP (R02371). Catalysed by uridine kinase: EXM22_06190, EXM22_05465.
* Cytidine => CMP. dUTP + Cytidine <=> dUDP + CMP (R02372). Catalysed by uridine kinase: EXM22_06190, EXM22_05465.
* CTP => dCTP. CTP + Formate <=> dCTP + CO2 + H2O (R11636, EC 1.1.98.6). Catalysed by ribonucleoside-triphosphate reductase (formate): EXM22_04895.
* 2',3'-Cyclic UMP => 3'-UMP. 2',3'-Cyclic UMP + H2O <=> 3'-UMP (R03538, EC 3.1.4.16). Catalysed by 2',3'-cyclic-nucleotide 2'-phosphodiesterase: EXM22_11270.
* 3'-UMP => Uridine. 3'-UMP + H2O <=> Uridine + Orthophosphate (R01877, EC 3.1.3.6). Catalysed by 5'/3'-nucleotidase: surE.
* 2',3'-Cyclic CMP => 3'-CMP. 2',3'-Cyclic CMP + H2O <=> 3'-CMP (R03929, EC 3.1.4.16). Catalysed by 2',3'-cyclic-nucleotide 2'-phosphodiesterase: EXM22_11270.
* 3'-CMP => Cytidine. 3'-CMP + H2O <=> Cytidine + Orthophosphate (R02370, EC 3.1.3.6). Catalysed by 5'/3'-nucleotidase: surE.

Compounds on the reference map, across all species
UDP; DNA; RNA; CMP; CTP; L-Glutamine; UTP; Urea; beta-Alanine; UMP; Uracil; CDP; 5-Phospho-alpha-D-ribose 1-diphosphate; Carbamoyl phosphate; Thymine; Thymidine; 3-Oxopropanoate; dCMP; Orotate; Uridine; (S)-Dihydroorotate; dTDP; dTMP; dUMP; Cytosine; Malonate; 5,6-Dihydrouracil; N-Carbamoyl-L-aspartate; dCTP; dTTP; dUTP; Cytidine; Deoxyuridine; 2-Deoxy-D-ribose 1-phosphate; dCDP; Barbiturate; Deoxycytidine; 3',5'-Cyclic CMP; 3-Hydroxypropanoate; Orotidine 5'-phosphate; Pseudouridine 5'-phosphate; (R)-3-Amino-2-methylpropanoate; dUDP; 3'-UMP; Carbamate; Pseudouridine; Methylmalonate; 2',3'-Cyclic CMP; 2',3'-Cyclic UMP; 5-Methylcytosine; 3-Ureidopropionate; 5-Hydroxymethyldeoxycytidylate; 5-Methylbarbiturate; 3'-CMP; P1,P4-Bis(5'-uridyl) tetraphosphate; 2'-Deoxy-5-hydroxymethylcytidine-5'-diphosphate; 2'-Deoxy-5-hydroxymethylcytidine-5'-triphosphate; 3-Oxo-3-ureidopropanoate; (Z)-3-Ureidoacrylate peracid; (Z)-3-Peroxyaminoacrylate; Aminoacrylate; Ureidoacrylate; 3-Oxo-3-ureidoisobutyrate; (R)-5,6-Dihydrothymine; (R)-3-Ureidoisobutyrate; 3',5'-Cyclic UMP

Modules complete in this genome
* Pyrimidine ribonucleotide biosynthesis, UMP => UDP/UTP,CDP/CTP (M00052)

Related pathways
* Pentose phosphate pathway; Arginine biosynthesis; Alanine, aspartate and glutamate metabolism; Valine, leucine and isoleucine degradation
